Ribosome 30S subunit in Sodaliphilus pleomorphus Oil-RF-744-WCA-WT-10

Genome GCF_009676955.1 (Bacteroidota); 20 of 21 orthologous groups present.

- RpsA, Ribosomal protein S1 (COG0539): GF423_RS01820 (WP_154326751.1, 592 aa)
- RpsB, Ribosomal protein S2 (COG0052): GF423_RS13095 (WP_154328777.1, 293 aa)
- RpsC, Ribosomal protein S3 (COG0092): GF423_RS12210 (WP_154328622.1, 239 aa)
- RpsD, Ribosomal protein S4 or related protein (COG0522): GF423_RS12310 (WP_154328641.1, 202 aa)
- RpsE, Ribosomal protein S5 (COG0098): GF423_RS12265 (WP_154328633.1, 172 aa)
- RpsG, Ribosomal protein S7 (COG0049): GF423_RS12165 (WP_154328613.1, 158 aa)
- RpsH, Ribosomal protein S8 (COG0096): GF423_RS12250 (WP_154328630.1, 133 aa)
- RpsI, Ribosomal protein S9 (COG0103): GF423_RS13100 (WP_154328778.1, 128 aa)
- RpsJ, Ribosomal protein S10 (COG0051): GF423_RS12175 (WP_154328615.1, 101 aa)
- RpsK, Ribosomal protein S11 (COG0100): GF423_RS12305 (WP_154328640.1, 129 aa)
- RpsL, Ribosomal protein S12 (COG0048): GF423_RS12160 (WP_154328612.1, 127 aa)
- RpsM, Ribosomal protein S13 (COG0099): GF423_RS12300 (WP_154328639.1, 126 aa)
- RpsN, Ribosomal protein S14 (COG0199): GF423_RS12245 (WP_154328629.1, 89 aa)
- RpsO, Ribosomal protein S15P/S13E (COG0184): GF423_RS12380 (WP_154328655.1, 91 aa)
- RpsP, Ribosomal protein S16 (COG0228): GF423_RS01770 (WP_154326734.1, 192 aa)
- RpsQ, Ribosomal protein S17 (COG0186): GF423_RS12225 (WP_277083444.1, 89 aa)
- RpsR, Ribosomal protein S18 (COG0238): GF423_RS00585 (WP_154326513.1, 89 aa)
- RpsS, Ribosomal protein S19 (COG0185): GF423_RS12200 (WP_154328620.1, 88 aa)
- RpsT, Ribosomal protein S20 (COG0268): GF423_RS05300 (WP_154327372.1, 87 aa)
- RpsU, Ribosomal protein S21 (COG0828): GF423_RS04790 (WP_154327278.1, 63 aa)
Not found in this genome: RpsF (COG0360)
